Organism: Ovis aries

Receptors in cell-cell communication lists:
- CD5: listed by ConnectomeDB2025; inferred from the human pair; PMID 1711157, 8757302, 8806810
- CD6: listed by ConnectomeDB2025; inferred from the human pair; PMID 39026665

Ligand: CD72